Organism: Anacardium occidentale
Source: CashewCyc enzyme list, placed on PMN pathways by enzyme name (computationally predicted pathway/genome database)

Reaction steps:
1. a plant soluble heteroglycan + maltose <=> a plant soluble heteroglycan + D-glucopyranose (EC 2.4.1.25)
   no enzyme is linked to this step in the database
2. D-glucopyranose + ATP => D-glucopyranose 6-phosphate + ADP + H+ (EC 2.7.1.1, 2.7.1.2)
   enzyme: hexokinase, encoded by Anaoc.0009s0014, Anaoc.0988s0004, Anaoc.0017s0557, Anaoc.0626s0010, Anaoc.0591s0026, Anaoc.0007s0624, Anaoc.0004s1124, Anaoc.0001s1511, Anaoc.0019s0504, Anaoc.0013s0678, Anaoc.0010s0720, Anaoc.0013s0661, Anaoc.0013s1175, Anaoc.0013s1213, Anaoc.0005s0666, Anaoc.0005s0667
3. D-glucopyranose 6-phosphate <=> α-D-glucopyranose 1-phosphate (EC 5.4.2.2)
   enzyme: phosphoglucomutase, encoded by Anaoc.0255s0001, Anaoc.0003s1983, Anaoc.0002s0157, Anaoc.0003s1970, Anaoc.0011s0634, Anaoc.0016s1259, Anaoc.0010s0252
4. a plant soluble heteroglycan + phosphate => a plant soluble heteroglycan + α-D-glucopyranose 1-phosphate (EC 2.4.1.1)
   no enzyme is linked to this step in the database
   follows step 1
5. α-D-glucopyranose 1-phosphate + UTP + H+ <=> UDP-α-D-glucose + diphosphate (EC 2.7.7.64, 2.7.7.9)
   no enzyme is linked to this step in the database
   follows step 3
6. α-D-glucose 6-phosphate <=> β-D-fructofuranose 6-phosphate (EC 5.3.1.9)
   enzyme: glucose-6-phosphate isomerase, encoded by Anaoc.0009s0718, Anaoc.0012s0521, Anaoc.0009s0382
   follows step 2
7. UDP-α-D-glucose + β-D-fructofuranose 6-phosphate => sucrose 6F-phosphate + UDP + H+ (EC 2.4.1.14)
   enzyme: sucrose phosphate synthase, encoded by Anaoc.0608s0002, Anaoc.0009s1436, Anaoc.0019s0028, Anaoc.0004s0433, Anaoc.0954s0003, Anaoc.0004s0432, Anaoc.0013s0975
   follows step 5
8. sucrose 6F-phosphate + H2O => sucrose + phosphate (EC 3.1.3.24)
   enzyme: sucrose phosphate phosphatase, encoded by Anaoc.0680s0006, Anaoc.0001s1694, Anaoc.0016s1493

Genes (36): Anaoc.0009s0014, Anaoc.0988s0004, Anaoc.0017s0557, Anaoc.0626s0010, Anaoc.0591s0026, Anaoc.0007s0624, Anaoc.0004s1124, Anaoc.0001s1511, Anaoc.0019s0504, Anaoc.0013s0678, Anaoc.0010s0720, Anaoc.0013s0661, Anaoc.0013s1175, Anaoc.0013s1213, Anaoc.0005s0666, Anaoc.0005s0667, Anaoc.0255s0001, Anaoc.0003s1983, Anaoc.0002s0157, Anaoc.0003s1970, Anaoc.0011s0634, Anaoc.0016s1259, Anaoc.0010s0252, Anaoc.0009s0718, Anaoc.0012s0521, Anaoc.0009s0382, Anaoc.0608s0002, Anaoc.0009s1436, Anaoc.0019s0028, Anaoc.0004s0433, Anaoc.0954s0003, Anaoc.0004s0432, Anaoc.0013s0975, Anaoc.0680s0006, Anaoc.0001s1694, Anaoc.0016s1493

This is the pathway sucrose biosynthesis II

Identifier: PWY-7238
Synonyms: sucrose biosynthesis II (from starch degradation intermediates); sucrose biosynthesis II (plant cytosol)
Pathway class: Sucrose Biosynthesis
Linked pathways: maltose -> TRANS-RXN-239 -> starch degradation II; D-glucopyranose -> starch degradation II -> glucose [in] => glucose [out]
Expected taxonomic range: Viridiplantae
Evidence in the reference record: experimental
References: PMID 16661543, 17080591, 20696445, 14996213, 23393426, 16640603, 16980562

Summary (from the reference record of this pathway):
General Background Sucrose is an important disaccharide in plants and plays a major role in moving carbon through the plant via the phloem from "source" tissues such as photosynthesizing leaves to "sink" tissues such as roots [PMID 23393426]. In the light, triose phosphate, the product of photosynthetic carbon fixation, is transported from the chloroplast into the cytoplasm where it is transformed to hexose phosphate by enzymes of the gluconeogenesis pathway. These hexoses are then used in sucrose biosynthesis. However, as shown in this pathway, sucrose is also produced from the degradation of starch reserves using maltose and β-D-glucopyranose exported from the chloroplast [PMID 23393426]. About This Pathway During starch breakdown in the chloroplast, maltose and β-D-glucopyranose are liberated through a cascade of different enzymatic reactions. maltose can then be transported to the cytosol via MEX1 while β-D-glucopyranose can be transported by pGlcT. In the cytosol, the maltose is used by DPE2 to attach glucosyl units to the poorly defined class of compounds referred to as Soluble HeteroGlycans (SHG). This liberates one glucose directly, but PHS2 can also liberate the deposited glucose from SHG in the form of α-D-glucopyranose 1-phosphate [PMID 16980562, 23393426, 16640603]. This can then be used in a series of reactions shared with the other sucrose biosynthesis pathway. Namely, α-D-glucopyranose 1-phosphate can be converted to UDP-α-D-glucose and then sucrose via a sucrose 6F-phosphate intermediate. Meanwhile, the β-D-glucopyranose derived from starch degradation can be converted to β-D-glucose 6-phosphate vias the activity of cytosolic hexokinase. This product can also then be funneled toward the production of α-D-glucopyranose 1-phosphate via the activity of a phosphoglucomutase. There is another enzyme that can form sucrose - EC 2.4.1.13, sucrose synthase. However, the name of this latter enzyme is misleading, since it has been shown that under most physiological conditions it catalyzes a sucrose cleavage reaction, and is thus involved in sucrose degradation (see sucrose degradation II (sucrose synthase)).
